One subsystem of AGORA2 Achromobacter insuavis AXX A, a genome-scale metabolic model of Achromobacter insuavis AXX A, version 2.01: 8 reactions and 16 genes.

1. (5-Glutamyl)-peptide:amino-acid 5-glutamyltransferase, EC 2.3.2.2
   L-3-Cyanoalanine + L-glutamate + proton <-> gamma-Glutamyl-beta-cyanoalanine + Water  (cytosol)
   Genes: Achromobacter_insuavis_AXX_A__.RAST.CDS.3426 or Achromobacter_insuavis_AXX_A__.RAST.CDS.426 or Achromobacter_insuavis_AXX_A__.RAST.CDS.1342 or Achromobacter_insuavis_AXX_A__.RAST.CDS.3097 or Achromobacter_insuavis_AXX_A__.RAST.CDS.783 or Achromobacter_insuavis_AXX_A__.RAST.CDS.2943 or Achromobacter_insuavis_AXX_A__.RAST.CDS.4449

2. (5-Glutamyl)-peptide:amino-acid 5-glutamyltransferase, EC 2.3.2.2
   L-3-Cyanoalanine + L-glutamate + 2 proton -> gamma-Glutamyl-3-aminopropiononitrile + Carbon dioxide + Water  (cytosol)
   Genes: Achromobacter_insuavis_AXX_A__.RAST.CDS.3097 or Achromobacter_insuavis_AXX_A__.RAST.CDS.426 or Achromobacter_insuavis_AXX_A__.RAST.CDS.3426 or Achromobacter_insuavis_AXX_A__.RAST.CDS.1342 or Achromobacter_insuavis_AXX_A__.RAST.CDS.4449 or Achromobacter_insuavis_AXX_A__.RAST.CDS.783 or Achromobacter_insuavis_AXX_A__.RAST.CDS.2943

3. Alanyl Aminopeptidase (Cys-Gly), EC 3.4.11.1, 3.4.11.2, 3.4.11.23, 3.4.13.-, 3.4.13.18
   L-cysteinylglycine + Water -> L-cysteine + Glycine  (cytosol)
   Genes: (Achromobacter_insuavis_AXX_A__.RAST.CDS.5520 or Achromobacter_insuavis_AXX_A__.RAST.CDS.4565) or Achromobacter_insuavis_AXX_A__.RAST.CDS.3542 or Achromobacter_insuavis_AXX_A__.RAST.CDS.3840 or Achromobacter_insuavis_AXX_A__.RAST.CDS.3569 or Achromobacter_insuavis_AXX_A__.RAST.CDS.3569

4. Gamma-Glutamylcysteine Synthetase, EC 6.3.2.2
   ATP + L-cysteine + L-glutamate -> ADP + gamma-L-Glutamyl-L-cysteine + proton + hydrogenphosphate  (cytosol)
   Genes: Achromobacter_insuavis_AXX_A__.RAST.CDS.2594

5. Glutathione Synthetase, EC 6.3.2.3
   ATP + gamma-L-Glutamyl-L-cysteine + Glycine -> ADP + Reduced glutathione + proton + hydrogenphosphate  (cytosol)
   Genes: Achromobacter_insuavis_AXX_A__.RAST.CDS.4131

6. Glutathione Peroxidase, EC 1.11.1.9
   2 Reduced glutathione + Hydrogen peroxide -> Oxidized glutathione + 2 Water  (cytosol)
   Genes: Achromobacter_insuavis_AXX_A__.RAST.CDS.5408

7. glutathione disulfide reductase, EC 1.8.1.7
   2 Reduced glutathione + Nicotinamide adenine dinucleotide phosphate <-> Oxidized glutathione + proton + Nicotinamide adenine dinucleotide phosphate - reduced  (cytosol)
   Genes: Achromobacter_insuavis_AXX_A__.RAST.CDS.4232

8. Gamma-glutamyltransferase, EC 2.3.2.2
   L-cysteinylglycine + L-glutamate -> Reduced glutathione + Water  (cytosol)
   Genes: Achromobacter_insuavis_AXX_A__.RAST.CDS.4449 or Achromobacter_insuavis_AXX_A__.RAST.CDS.2943 or Achromobacter_insuavis_AXX_A__.RAST.CDS.783 or Achromobacter_insuavis_AXX_A__.RAST.CDS.3097 or Achromobacter_insuavis_AXX_A__.RAST.CDS.1342 or Achromobacter_insuavis_AXX_A__.RAST.CDS.3426 or Achromobacter_insuavis_AXX_A__.RAST.CDS.426

Subsystem: Glutathione metabolism